Organism: Homo sapiens

Components:
MYC (Myc proto-oncogene protein, UniProt P01106)
FOXR1 (Forkhead box protein R1, UniProt Q6PIV2)

hu.MAP: huMAP3_04533.1
Evidence: machine learning method evidence used in automatic assertion (ECO:0008004)

Complex: Predicted complex FOXR1-MYC
Complex Portal accession: CPX-19922